A KEGG organism pathway
Organism: Francisella tularensis subsp. novicida U112 (Prokaryotes > Bacteria > other Gammaproteobacteria > Francisella)
Derived from the reference map by orthology, which does not show that the pathway is active here.

Reaction sequence 1 (genes listed for only part of it)
1) L-Glutamate => L-Glutamyl-tRNA(Glu). tRNA(Glu) + L-Glutamate + ATP <=> L-Glutamyl-tRNA(Glu) + Diphosphate + AMP (R05578, EC 6.1.1.17). Catalysed by glutamyl-tRNA synthetase: gltX (FTN_0221).
2) L-Glutamyl-tRNA(Glu) => (S)-4-Amino-5-oxopentanoate. L-Glutamyl-tRNA(Glu) + NADPH + H+ <=> (S)-4-Amino-5-oxopentanoate + tRNA(Glu) + NADP+ (R04109, EC 1.2.1.70). Catalysed by glutamyl-tRNA reductase: hemA (FTN_1546).
3) (S)-4-Amino-5-oxopentanoate => 5-Aminolevulinate. 5-Aminolevulinate <=> (S)-4-Amino-5-oxopentanoate (R02272, EC 5.4.3.8). Catalysed by glutamate-1-semialdehyde 2,1-aminomutase: hemL (FTN_0805).
4) 5-Aminolevulinate => Porphobilinogen. 2 5-Aminolevulinate <=> Porphobilinogen + 2 H2O (R00036, EC 4.2.1.24). Catalysed by porphobilinogen synthase: hemB (FTN_0553).
5) Porphobilinogen => Hydroxymethylbilane. 4 Porphobilinogen + H2O <=> Hydroxymethylbilane + 4 Ammonia (R00084, EC 2.5.1.61). Catalysed by hydroxymethylbilane synthase: hemC (FTN_0135).
6) Hydroxymethylbilane => Uroporphyrinogen III. Hydroxymethylbilane <=> Uroporphyrinogen III + H2O (R03165, EC 4.2.1.75). Catalysed by uroporphyrinogen-III synthase: hemD (FTN_1373).
7) Uroporphyrinogen III => Coproporphyrinogen III. Uroporphyrinogen III <=> Coproporphyrinogen III + 4 CO2 (R03197, EC 4.1.1.37). Catalysed by uroporphyrinogen decarboxylase: hemE (FTN_1664).
8) Coproporphyrinogen III => Protoporphyrinogen IX. Coproporphyrinogen III + Oxygen <=> Protoporphyrinogen IX + 2 CO2 + 2 H2O (R03220, EC 1.3.3.3). Catalysed by coproporphyrinogen III oxidase: hemF (FTN_0953).
9) Protoporphyrinogen IX => Protoporphyrin. Reaction R03222 or R09489 or R12605. No gene is listed for this step.
10) Protoporphyrin => Heme. Protoporphyrin + Fe2+ <=> Heme + 2 H+ (R00310, EC 4.98.1.1). Catalysed by protoporphyrin/coproporphyrin ferrochelatase: hemH (FTN_1120).

Further reactions
  Coproporphyrin III => Fe-coproporphyrin III. Fe-coproporphyrin III + 2 H+ <=> Coproporphyrin III + Fe2+ (R11329, EC 4.99.1.9). Catalysed by protoporphyrin/coproporphyrin ferrochelatase: hemH.
  Fe-coproporphyrin III => Heme. Fe-coproporphyrin III + 2 S-Adenosyl-L-methionine <=> Heme + 2 CO2 + 2 5'-Deoxyadenosine + 2 L-Methionine (R12002, EC 1.3.98.6). Catalysed by AdoMet-dependent heme synthase: FTN_0761.
  Uroporphyrinogen I => Coproporphyrinogen I. Uroporphyrinogen I <=> Coproporphyrinogen I + 4 CO2 (R04972, EC 4.1.1.37). Catalysed by uroporphyrinogen decarboxylase: hemE.
  Fe2+ => Fe3+. Oxygen + 4 Fe2+ + 4 H+ <=> 4 Fe3+ + 2 H2O (R00078, EC 1.16.3.1). Catalysed by bacterioferritin: bfr (FTN_1410).
  Heme => Heme O. Heme + H2O + trans,trans-Farnesyl diphosphate <=> Heme O + Diphosphate (R07411, EC 2.5.1.141). Catalysed by heme o synthase: cyoE (FTN_0199).

This pathway is Porphyrin metabolism - Francisella tularensis subsp. novicida U112.
KEGG pathway ftn00860
Class: Metabolism > Metabolism of cofactors and vitamins
